Organism: Streptococcus thermophilus CBC-S77
Source: Streptococcus_thermophilus_CBC_S77_PGDB PathoLogic 1.0 (computationally predicted pathway/genome database)

Reactions in order:
1. a 2,3,4-saturated fatty acyl-[acp] + a malonyl-[acp] + H+ => a 3-oxoacyl-[acp] + CO2 + a soluble [acyl-carrier protein] (EC 2.3.1.179, 2.3.1.41)
   enzyme: 3-oxoacyl-[acyl-carrier-protein] synthase 2, encoded by fabF (NDNNOAAD_01148)
2. a 3-oxoacyl-[acp] + NADPH + H+ => a (3R)-3-hydroxyacyl-[acyl-carrier protein] + NADP+ (EC 1.1.1.100)
   enzyme: 3-oxoacyl-[acyl-carrier-protein] reductase FabG, encoded by fabG (NDNNOAAD_01149)
3. a (3R)-3-hydroxyacyl-[acyl-carrier protein] => a trans-2-enoyl-[acyl-carrier protein] + H2O (EC 4.2.1.59)
   enzyme: 3-hydroxyacyl-[acyl-carrier-protein] dehydratase FabZ, encoded by fabZ (NDNNOAAD_01146)
4. a trans-2-enoyl-[acyl-carrier protein] + NADH + H+ => a 2,3,4-saturated fatty acyl-[acp] + NAD+ (EC 1.3.1.9)
   no enzyme is linked to this step in the database
5. NADPH + a trans-2-enoyl-[acyl-carrier protein] + H+ => a 2,3,4-saturated fatty acyl-[acp] + NADP+ (EC 1.3.1.10, 1.3.1.104, 1.3.1.39)
   no enzyme is linked to this step in the database
   follows step 3

Genes (3): fabF, fabG, fabZ

This is the pathway fatty acid elongation -- saturated

Identifier: FASYN-ELONG-PWY
Pathway class: Fatty Acid Biosynthesis
Linked pathways: an acetoacetyl-[acp] -> fatty acid biosynthesis initiation (type II)
Evidence: computational
